Glycerol degradation via glycerol kinase pathway in Methylobacterium tarhaniae

Class: Polyol metabolism. Proteins placed by automatic annotation (unreviewed entries).

Sub-pathway: sn-glycerol 3-phosphate from glycerol
Step 1 of 1: glycerol kinase (EC 2.7.1.30). Genes: glpK (VQ03_02625, A0A0J6TFR2)
  glycerol + ATP = sn-glycerol 3-phosphate + ADP + H(+) [RHEA:21644]
